Organism: Lotus japonicus
Source: MapMan bin assignment (PLAZA 5.0)

Substrate-to-CDC48 bridging factor (3):
Lj4g0001049, Lj6g0024413, LjContig00564g0000978

MapMan bin: Protein homeostasis > ubiquitin-proteasome system > membrane-associated protein degradation > inner nuclear membrane-associated protein degradation (INMAD)
Identifier: 19.2.4.5
Parent bin: Protein homeostasis > ubiquitin-proteasome system > membrane-associated protein degradation
Child terms with annotated genes: Protein homeostasis > ubiquitin-proteasome system > membrane-associated protein degradation > inner nuclear membrane-associated protein degradation (INMAD) > substrate-to-CDC48 bridging factor (PUX3/4/5) (3)
